# Fatty acid biosynthesis - Siminovitchia fortis
KEGG pathway sfor00061
Organism: Siminovitchia fortis (Prokaryotes > Bacteria > Bacilli > Siminovitchia)
Projected from a reference pathway through KEGG orthologs, so not all of it need apply to this organism.
Class: Metabolism > Lipid metabolism

[Fatty acid biosynthesis, elongation (module M00083, complete in this genome)]
(1) Acetyl-[acyl-carrier protein] + Malonyl-[acyl-carrier protein] => Acetoacetyl-[acp]. Acetyl-[acyl-carrier protein] + Malonyl-[acyl-carrier protein] <=> Acetoacetyl-[acp] + CO2 + Acyl-carrier protein (R04355, EC 2.3.1.179). Catalysed by 3-oxoacyl-[acyl-carrier-protein] synthase II: fabF (QNH23_09450).
(2) Acetoacetyl-[acp] <=> (3R)-3-Hydroxybutanoyl-[acyl-carrier protein]. (3R)-3-Hydroxybutanoyl-[acyl-carrier protein] + NADP+ <=> Acetoacetyl-[acp] + NADPH + H+ (R04533, EC 1.1.1.100). Catalysed by 3-oxoacyl-[acyl-carrier protein] reductase: QNH23_03845, QNH23_07165, QNH23_07735, fabG (QNH23_08195), QNH23_08960, QNH23_12475, QNH23_16365, QNH23_16740.
(3) (3R)-3-Hydroxybutanoyl-[acyl-carrier protein] <=> But-2-enoyl-[acyl-carrier protein]. (3R)-3-Hydroxybutanoyl-[acyl-carrier protein] <=> But-2-enoyl-[acyl-carrier protein] + H2O (R04428, EC 4.2.1.59). Catalysed by 3-hydroxyacyl-[acyl-carrier-protein] dehydratase: fabZ (QNH23_17970).
(4) But-2-enoyl-[acyl-carrier protein] <=> Butyryl-[acp]. Butyryl-[acp] + NAD+ <=> But-2-enoyl-[acyl-carrier protein] + NADH + H+ (R04429, EC 1.3.1.9). Catalysed by enoyl-[acyl-carrier protein] reductase I: fabI (QNH23_09335); enoyl-[acyl-carrier protein] reductase II: QNH23_06225. Alternatively: Butyryl-[acp] + NADP+ <=> But-2-enoyl-[acyl-carrier protein] + NADPH + H+ (R04430, EC 1.3.1.10, 1.3.1.104). Catalysed by enoyl-[acyl-carrier protein] reductase I: fabI; enoyl-[acyl-carrier protein] reductase III: fabL (QNH23_10385).
(5) Butyryl-[acp] + Malonyl-[acyl-carrier protein] => 3-Oxohexanoyl-[acp]. Butyryl-[acp] + Malonyl-[acyl-carrier protein] <=> 3-Oxohexanoyl-[acp] + CO2 + Acyl-carrier protein (R04952, EC 2.3.1.179). Catalysed by 3-oxoacyl-[acyl-carrier-protein] synthase II: fabF.
(6) 3-Oxohexanoyl-[acp] <=> (3R)-3-Hydroxyhexanoyl-[acyl-carrier protein]. (3R)-3-Hydroxyhexanoyl-[acyl-carrier protein] + NADP+ <=> 3-Oxohexanoyl-[acp] + NADPH + H+ (R04953, EC 1.1.1.100). Catalysed by 3-oxoacyl-[acyl-carrier protein] reductase: QNH23_03845, QNH23_07165, QNH23_07735, fabG, QNH23_08960, QNH23_12475, QNH23_16365, QNH23_16740.
(7) (3R)-3-Hydroxyhexanoyl-[acyl-carrier protein] <=> trans-Hex-2-enoyl-[acp]. (3R)-3-Hydroxyhexanoyl-[acyl-carrier protein] <=> trans-Hex-2-enoyl-[acp] + H2O (R04954, EC 4.2.1.59). Catalysed by 3-hydroxyacyl-[acyl-carrier-protein] dehydratase: fabZ.
(8) trans-Hex-2-enoyl-[acp] <=> Hexanoyl-[acp]. Hexanoyl-[acp] + NAD+ <=> trans-Hex-2-enoyl-[acp] + NADH + H+ (R04955, EC 1.3.1.9). Catalysed by enoyl-[acyl-carrier protein] reductase I: fabI; enoyl-[acyl-carrier protein] reductase II: QNH23_06225. Alternatively: Hexanoyl-[acp] + NADP+ <=> trans-Hex-2-enoyl-[acp] + NADPH + H+ (R04956, EC 1.3.1.10, 1.3.1.104). Catalysed by enoyl-[acyl-carrier protein] reductase I: fabI; enoyl-[acyl-carrier protein] reductase III: fabL.
(9) Hexanoyl-[acp] + Malonyl-[acyl-carrier protein] => 3-Oxooctanoyl-[acp]. Hexanoyl-[acp] + Malonyl-[acyl-carrier protein] <=> 3-Oxooctanoyl-[acp] + CO2 + Acyl-carrier protein (R04957, EC 2.3.1.179). Catalysed by 3-oxoacyl-[acyl-carrier-protein] synthase II: fabF.
(10) 3-Oxooctanoyl-[acp] <=> (3R)-3-Hydroxyoctanoyl-[acyl-carrier protein]. (3R)-3-Hydroxyoctanoyl-[acyl-carrier protein] + NADP+ <=> 3-Oxooctanoyl-[acp] + NADPH + H+ (R04536, EC 1.1.1.100). Catalysed by 3-oxoacyl-[acyl-carrier protein] reductase: QNH23_03845, QNH23_07165, QNH23_07735, fabG, QNH23_08960, QNH23_12475, QNH23_16365, QNH23_16740.
(11) (3R)-3-Hydroxyoctanoyl-[acyl-carrier protein] <=> trans-Oct-2-enoyl-[acp]. (3R)-3-Hydroxyoctanoyl-[acyl-carrier protein] <=> trans-Oct-2-enoyl-[acp] + H2O (R04537, EC 4.2.1.59). Catalysed by 3-hydroxyacyl-[acyl-carrier-protein] dehydratase: fabZ.
(12) trans-Oct-2-enoyl-[acp] <=> Octanoyl-[acp]. Octanoyl-[acp] + NAD+ <=> trans-Oct-2-enoyl-[acp] + NADH + H+ (R04958, EC 1.3.1.9). Catalysed by enoyl-[acyl-carrier protein] reductase I: fabI; enoyl-[acyl-carrier protein] reductase II: QNH23_06225. Alternatively: Octanoyl-[acp] + NADP+ <=> trans-Oct-2-enoyl-[acp] + NADPH + H+ (R04959, EC 1.3.1.10, 1.3.1.104). Catalysed by enoyl-[acyl-carrier protein] reductase I: fabI; enoyl-[acyl-carrier protein] reductase III: fabL.
(13) Octanoyl-[acp] + Malonyl-[acyl-carrier protein] => 3-Oxodecanoyl-[acp]. Octanoyl-[acp] + Malonyl-[acyl-carrier protein] <=> 3-Oxodecanoyl-[acp] + CO2 + Acyl-carrier protein (R04960, EC 2.3.1.179). Catalysed by 3-oxoacyl-[acyl-carrier-protein] synthase II: fabF.
(14) 3-Oxodecanoyl-[acp] <=> (3R)-3-Hydroxydecanoyl-[acyl-carrier protein]. (3R)-3-Hydroxydecanoyl-[acyl-carrier protein] + NADP+ <=> 3-Oxodecanoyl-[acp] + NADPH (R04534, EC 1.1.1.100). Catalysed by 3-oxoacyl-[acyl-carrier protein] reductase: QNH23_03845, QNH23_07165, QNH23_07735, fabG, QNH23_08960, QNH23_12475, QNH23_16365, QNH23_16740.
(15) (3R)-3-Hydroxydecanoyl-[acyl-carrier protein] <=> trans-Dec-2-enoyl-[acp]. (3R)-3-Hydroxydecanoyl-[acyl-carrier protein] <=> trans-Dec-2-enoyl-[acp] + H2O (R04535, EC 4.2.1.59). Catalysed by 3-hydroxyacyl-[acyl-carrier-protein] dehydratase: fabZ.
(16) trans-Dec-2-enoyl-[acp] <=> Decanoyl-[acp]. Decanoyl-[acp] + NAD+ <=> trans-Dec-2-enoyl-[acp] + NADH + H+ (R04961, EC 1.3.1.9). Catalysed by enoyl-[acyl-carrier protein] reductase I: fabI; enoyl-[acyl-carrier protein] reductase II: QNH23_06225. Alternatively: Decanoyl-[acp] + NADP+ <=> trans-Dec-2-enoyl-[acp] + NADPH + H+ (R04962, EC 1.3.1.10, 1.3.1.104). Catalysed by enoyl-[acyl-carrier protein] reductase I: fabI; enoyl-[acyl-carrier protein] reductase III: fabL.
(17) Decanoyl-[acp] + Malonyl-[acyl-carrier protein] => 3-Oxododecanoyl-[acp]. Decanoyl-[acp] + Malonyl-[acyl-carrier protein] <=> 3-Oxododecanoyl-[acp] + CO2 + Acyl-carrier protein (R04963, EC 2.3.1.179). Catalysed by 3-oxoacyl-[acyl-carrier-protein] synthase II: fabF.
(18) 3-Oxododecanoyl-[acp] <=> (3R)-3-Hydroxydodecanoyl-[acyl-carrier protein]. (3R)-3-Hydroxydodecanoyl-[acyl-carrier protein] + NADP+ <=> 3-Oxododecanoyl-[acp] + NADPH + H+ (R04964, EC 1.1.1.100). Catalysed by 3-oxoacyl-[acyl-carrier protein] reductase: QNH23_03845, QNH23_07165, QNH23_07735, fabG, QNH23_08960, QNH23_12475, QNH23_16365, QNH23_16740.
(19) (3R)-3-Hydroxydodecanoyl-[acyl-carrier protein] <=> trans-Dodec-2-enoyl-[acp]. (3R)-3-Hydroxydodecanoyl-[acyl-carrier protein] <=> trans-Dodec-2-enoyl-[acp] + H2O (R04965, EC 4.2.1.59). Catalysed by 3-hydroxyacyl-[acyl-carrier-protein] dehydratase: fabZ.
(20) trans-Dodec-2-enoyl-[acp] <=> Dodecanoyl-[acyl-carrier protein]. Dodecanoyl-[acyl-carrier protein] + NAD+ <=> trans-Dodec-2-enoyl-[acp] + NADH + H+ (R04724, EC 1.3.1.9). Catalysed by enoyl-[acyl-carrier protein] reductase I: fabI; enoyl-[acyl-carrier protein] reductase II: QNH23_06225. Alternatively: Dodecanoyl-[acyl-carrier protein] + NADP+ <=> trans-Dodec-2-enoyl-[acp] + NADPH + H+ (R04725, EC 1.3.1.10, 1.3.1.104). Catalysed by enoyl-[acyl-carrier protein] reductase I: fabI; enoyl-[acyl-carrier protein] reductase III: fabL.
(21) Dodecanoyl-[acyl-carrier protein] + Malonyl-[acyl-carrier protein] => 3-Oxotetradecanoyl-[acp]. Dodecanoyl-[acyl-carrier protein] + Malonyl-[acyl-carrier protein] <=> 3-Oxotetradecanoyl-[acp] + CO2 + Acyl-carrier protein (R04726, EC 2.3.1.179). Catalysed by 3-oxoacyl-[acyl-carrier-protein] synthase II: fabF.
(22) 3-Oxotetradecanoyl-[acp] <=> (3R)-3-Hydroxytetradecanoyl-[acyl-carrier protein]. (3R)-3-Hydroxytetradecanoyl-[acyl-carrier protein] + NADP+ <=> 3-Oxotetradecanoyl-[acp] + NADPH + H+ (R04566, EC 1.1.1.100). Catalysed by 3-oxoacyl-[acyl-carrier protein] reductase: QNH23_03845, QNH23_07165, QNH23_07735, fabG, QNH23_08960, QNH23_12475, QNH23_16365, QNH23_16740.
(23) (3R)-3-Hydroxytetradecanoyl-[acyl-carrier protein] <=> trans-Tetradec-2-enoyl-[acp]. (3R)-3-Hydroxytetradecanoyl-[acyl-carrier protein] <=> trans-Tetradec-2-enoyl-[acp] + H2O (R04568, EC 4.2.1.59). Catalysed by 3-hydroxyacyl-[acyl-carrier-protein] dehydratase: fabZ.
(24) trans-Tetradec-2-enoyl-[acp] <=> Tetradecanoyl-[acp]. Tetradecanoyl-[acp] + NAD+ <=> trans-Tetradec-2-enoyl-[acp] + NADH + H+ (R04966, EC 1.3.1.9). Catalysed by enoyl-[acyl-carrier protein] reductase I: fabI; enoyl-[acyl-carrier protein] reductase II: QNH23_06225. Alternatively: Tetradecanoyl-[acp] + NADP+ <=> trans-Tetradec-2-enoyl-[acp] + NADPH + H+ (R04967, EC 1.3.1.10, 1.3.1.104). Catalysed by enoyl-[acyl-carrier protein] reductase I: fabI; enoyl-[acyl-carrier protein] reductase III: fabL.
(25) Tetradecanoyl-[acp] + Malonyl-[acyl-carrier protein] => 3-Oxohexadecanoyl-[acp]. Tetradecanoyl-[acp] + Malonyl-[acyl-carrier protein] <=> 3-Oxohexadecanoyl-[acp] + CO2 + Acyl-carrier protein (R04968, EC 2.3.1.179). Catalysed by 3-oxoacyl-[acyl-carrier-protein] synthase II: fabF.
(26) 3-Oxohexadecanoyl-[acp] <=> (3R)-3-Hydroxypalmitoyl-[acyl-carrier protein]. (3R)-3-Hydroxypalmitoyl-[acyl-carrier protein] + NADP+ <=> 3-Oxohexadecanoyl-[acp] + NADPH + H+ (R04543, EC 1.1.1.100). Catalysed by 3-oxoacyl-[acyl-carrier protein] reductase: QNH23_03845, QNH23_07165, QNH23_07735, fabG, QNH23_08960, QNH23_12475, QNH23_16365, QNH23_16740.
(27) (3R)-3-Hydroxypalmitoyl-[acyl-carrier protein] <=> trans-Hexadec-2-enoyl-[acp]. (3R)-3-Hydroxypalmitoyl-[acyl-carrier protein] <=> trans-Hexadec-2-enoyl-[acp] + H2O (R04544, EC 4.2.1.59). Catalysed by 3-hydroxyacyl-[acyl-carrier-protein] dehydratase: fabZ.
(28) trans-Hexadec-2-enoyl-[acp] <=> Hexadecanoyl-[acp]. Hexadecanoyl-[acp] + NAD+ <=> trans-Hexadec-2-enoyl-[acp] + NADH + H+ (R04969, EC 1.3.1.9). Catalysed by enoyl-[acyl-carrier protein] reductase I: fabI; enoyl-[acyl-carrier protein] reductase II: QNH23_06225. Alternatively: Hexadecanoyl-[acp] + NADP+ <=> trans-Hexadec-2-enoyl-[acp] + NADPH + H+ (R04970, EC 1.3.1.10, 1.3.1.104). Catalysed by enoyl-[acyl-carrier protein] reductase I: fabI; enoyl-[acyl-carrier protein] reductase III: fabL.

[Fatty acid biosynthesis, initiation (module M00082, complete in this genome)]
(1) Acetyl-CoA <=> Malonyl-CoA. ATP + Acetyl-CoA + HCO3- <=> ADP + Orthophosphate + Malonyl-CoA (R00742, EC 6.4.1.2). Catalysed by acetyl-CoA carboxylase, biotin carboxylase subunit: accC (QNH23_05185), QNH23_12790; acetyl-CoA carboxylase carboxyl transferase subunit alpha: accA (QNH23_02800); acetyl-CoA carboxylase carboxyl transferase subunit beta: accD (QNH23_02795); acetyl-CoA carboxylase biotin carboxyl carrier protein: QNH23_08540.
(2) Malonyl-CoA => Malonyl-[acyl-carrier protein]. Malonyl-CoA + Acyl-carrier protein <=> CoA + Malonyl-[acyl-carrier protein] (R01626, EC 2.3.1.39). Catalysed by [acyl-carrier-protein] S-malonyltransferase: fabD (QNH23_08200).
(3) From the substrate of step 1: Acetyl-CoA => Acetyl-[acyl-carrier protein]. Reaction R01624. No gene is listed for this step.
(4) Acetyl-[acyl-carrier protein] + Malonyl-[acyl-carrier protein] => Acetoacetyl-[acp]. Reaction R04355 (fabF), as in step 1 of module M00083.
  Alternative to steps 3-4: Acetyl-CoA + Malonyl-[acyl-carrier protein] => Acetoacetyl-[acp]. Acetyl-CoA + Malonyl-[acyl-carrier protein] <=> Acetoacetyl-[acp] + CoA + CO2 (R10707, EC 2.3.1.180). Catalysed by 3-oxoacyl-[acyl-carrier-protein] synthase III: QNH23_09455.

[Further reactions]
  Hexadecanoic acid => Palmitoyl-CoA. ATP + Hexadecanoic acid + CoA <=> AMP + Palmitoyl-CoA + Diphosphate (R01280, EC 6.2.1.3). Catalysed by long-chain-fatty-acid---CoA ligase: QNH23_03045, QNH23_09710.
  Acyl-[acyl-carrier protein] + Malonyl-[acyl-carrier protein] => 3-Oxoacyl-[acyl-carrier protein]. Acyl-[acyl-carrier protein] + Malonyl-[acyl-carrier protein] <=> 3-Oxoacyl-[acyl-carrier protein] + CO2 + Acyl-carrier protein (R02768, EC 2.3.1.179). Catalysed by 3-oxoacyl-[acyl-carrier-protein] synthase II: fabF.
  3-Oxoacyl-[acyl-carrier protein] <=> (3R)-3-Hydroxyacyl-[acyl-carrier protein]. (3R)-3-Hydroxyacyl-[acyl-carrier protein] + NADP+ <=> 3-Oxoacyl-[acyl-carrier protein] + NADPH + H+ (R02767, EC 1.1.1.100). Catalysed by 3-oxoacyl-[acyl-carrier protein] reductase: QNH23_03845, QNH23_07165, QNH23_07735, fabG, QNH23_08960, QNH23_12475, QNH23_16365, QNH23_16740.
  (3R)-3-Hydroxyacyl-[acyl-carrier protein] <=> trans-2,3-Dehydroacyl-[acyl-carrier protein]. (3R)-3-Hydroxyacyl-[acyl-carrier protein] <=> trans-2,3-Dehydroacyl-[acyl-carrier protein] + H2O (R10208, EC 4.2.1.59). Catalysed by 3-hydroxyacyl-[acyl-carrier-protein] dehydratase: fabZ.
  trans-2,3-Dehydroacyl-[acyl-carrier protein] <=> Acyl-[acyl-carrier protein]. Acyl-[acyl-carrier protein] + NAD+ <=> trans-2,3-Dehydroacyl-[acyl-carrier protein] + NADH + H+ (R01403, EC 1.3.1.9). Catalysed by enoyl-[acyl-carrier protein] reductase I: fabI; enoyl-[acyl-carrier protein] reductase II: QNH23_06225.
  trans-2,3-Dehydroacyl-[acyl-carrier protein] <=> Acyl-[acyl-carrier protein]. Acyl-[acyl-carrier protein] + NADP+ <=> trans-2,3-Dehydroacyl-[acyl-carrier protein] + NADPH + H+ (R01404, EC 1.3.1.10, 1.3.1.104). Catalysed by enoyl-[acyl-carrier protein] reductase I: fabI; enoyl-[acyl-carrier protein] reductase III: fabL.
  Hexadecanoyl-[acp] + Malonyl-[acyl-carrier protein] => 3-Oxostearoyl-[acp]. Hexadecanoyl-[acp] + Malonyl-[acyl-carrier protein] <=> 3-Oxostearoyl-[acp] + Acyl-carrier protein + CO2 (R07762, EC 2.3.1.179). Catalysed by 3-oxoacyl-[acyl-carrier-protein] synthase II: fabF.
  3-Oxostearoyl-[acp] <=> (3R)-3-Hydroxyoctadecanoyl-[acyl-carrier protein]. 3-Oxostearoyl-[acp] + NADPH + H+ <=> (3R)-3-Hydroxyoctadecanoyl-[acyl-carrier protein] + NADP+ (R07763, EC 1.1.1.100). Catalysed by 3-oxoacyl-[acyl-carrier protein] reductase: QNH23_03845, QNH23_07165, QNH23_07735, fabG, QNH23_08960, QNH23_12475, QNH23_16365, QNH23_16740.
  (3R)-3-Hydroxyoctadecanoyl-[acyl-carrier protein] <=> (2E)-Octadecenoyl-[acp]. (3R)-3-Hydroxyoctadecanoyl-[acyl-carrier protein] <=> (2E)-Octadecenoyl-[acp] + H2O (R07764, EC 2.3.1.-, 4.2.1.-). Catalysed by 3-hydroxyacyl-[acyl-carrier-protein] dehydratase: fabZ.
  (2E)-Octadecenoyl-[acp] <=> Octadecanoyl-[acyl-carrier protein]. (2E)-Octadecenoyl-[acp] + NADH + H+ <=> Octadecanoyl-[acyl-carrier protein] + NAD+ (R07765, EC 1.3.1.9). Catalysed by enoyl-[acyl-carrier protein] reductase I: fabI; enoyl-[acyl-carrier protein] reductase II: QNH23_06225.
  Long-chain fatty acid => Long-chain acyl-CoA. ATP + Long-chain fatty acid + CoA <=> AMP + Diphosphate + Long-chain acyl-CoA (R00390, EC 6.2.1.3). Catalysed by long-chain-fatty-acid---CoA ligase: QNH23_03045, QNH23_09710.

[Modules complete in this genome]
  beta-Oxidation, acyl-CoA synthesis (M00086)
  Fatty acid biosynthesis, initiation (M00082)
  Fatty acid biosynthesis, elongation (M00083)
